Organism: Coffea canephora
Source: MapMan bin assignment (PLAZA 5.0)

Genes assigned to this bin (3):
- Cc01_g12920
- Cc02_g07800
- Cc06_g02590

MapMan bin: External stimuli response > pathogen > pattern-triggered immunity (PTI) network > bacterial elicitor response > FLS2-BAK1 flagellin receptor complex > dynamically associated protein kinase (BIK1)
Identifier: 26.9.1.1.1.3
Parent bin: External stimuli response > pathogen > pattern-triggered immunity (PTI) network > bacterial elicitor response > FLS2-BAK1 flagellin receptor complex
